L-phenylalanine degradation in Brevundimonas vancanneytii

Class: Amino-acid degradation. Proteins placed by automatic annotation (unreviewed entries).

Sub-pathway: acetoacetate and fumarate from L-phenylalanine
Step 1 of 6: phenylalanine 4-monooxygenase (EC 1.14.16.1). Genes: phhA (NCTC9239_01099, A0A4P1K191)
  (6R)-L-erythro-5,6,7,8-tetrahydrobiopterin + L-phenylalanine + O2 = (4aS,6R)-4a-hydroxy-L-erythro-5,6,7,8-tetrahydrobiopterin + L-tyrosine [RHEA:20273]
Step 4 of 6: homogentisate 1,2-dioxygenase (EC 1.13.11.5). Genes: hmgA (NCTC9239_00345, A0A4P1JUM1)
  homogentisate + O2 = 4-maleylacetoacetate + H(+) [RHEA:15449]
